Chorismate biosynthesis in Chondromyces crocatus

Class: Metabolic intermediate biosynthesis. Proteins placed by automatic annotation (unreviewed entries).

Sub-pathway: chorismate from D-erythrose 4-phosphate and phosphoenolpyruvate
Step 2 of 7: 3-dehydroquinate synthase (EC 4.2.3.4); shikimate kinase (EC 2.7.1.71). Genes: aroB (CMC5_030730, A0A0K1EDH3)
  7-phospho-2-dehydro-3-deoxy-D-arabino-heptonate = 3-dehydroquinate + phosphate [RHEA:21968]
  shikimate + ATP = 3-phosphoshikimate + ADP + H(+) [RHEA:13121]
Step 3 of 7: 3-dehydroquinate dehydratase (EC 4.2.1.10). Genes: aroQ (CMC5_070710, A0A0K1EQE1)
  3-dehydroquinate = 3-dehydroshikimate + H2O [RHEA:21096]
Step 4 of 7: shikimate dehydrogenase (NADP(+)) (EC 1.1.1.25). Genes: aroE (CMC5_039540, A0A0K1EGS8), CMC5_065590 (A0A0K1ENY3)
  shikimate + NADP(+) = 3-dehydroshikimate + NADPH + H(+) [RHEA:17737]
Step 5 of 7: shikimate kinase (EC 2.7.1.71). Genes: aroK (CMC5_025750, A0A0K1EC44)
  shikimate + ATP = 3-phosphoshikimate + ADP + H(+) [RHEA:13121]
Step 6 of 7: 3-phosphoshikimate 1-carboxyvinyltransferase (EC 2.5.1.19). Genes: aroA (CMC5_069020, A0A0K1EP33)
  3-phosphoshikimate + phosphoenolpyruvate = 5-O-(1-carboxyvinyl)-3-phosphoshikimate + phosphate [RHEA:21256]
Step 7 of 7: chorismate synthase (EC 4.2.3.5). Genes: aroC (CMC5_030660, A0A0K1EDJ0)
  5-O-(1-carboxyvinyl)-3-phosphoshikimate = chorismate + phosphate [RHEA:21020]
